L-methionine biosynthesis via de novo pathway in Sylvietta virens

Class: Amino-acid biosynthesis. Proteins placed by automatic annotation (unreviewed entries).

Sub-pathway: L-methionine from L-homocysteine (MetH route)
Step 1 of 1: methionine synthase (EC 2.1.1.13). Genes: Mtr_0 (SYLVIR_R04714, A0A7L0KX24)
  (6S)-5-methyl-5,6,7,8-tetrahydrofolate + L-homocysteine = (6S)-5,6,7,8-tetrahydrofolate + L-methionine [RHEA:11172]

Not placed at a step:
Other members. Genes: Bhmt (SYLVIR_R06634, A0A7L0LGQ3)
